Glyoxylate cycle in Streptomyces apricus

Class: Carbohydrate metabolism. Proteins placed by automatic annotation (unreviewed entries).

Sub-pathway: (S)-malate from isocitrate
Step 2 of 2: malate synthase (EC 2.3.3.9). Genes: FGF04_35570 (A0A5A9ZWC0)
  glyoxylate + acetyl-CoA + H2O = (S)-malate + CoA + H(+) [RHEA:18181]
